Organism: Lolium perenne
Source: MapMan bin assignment (PLAZA 5.0)

Component Pam16 (2):
V3.Lp_chr3_0G20044, V3.Lp_chr1_0G8606

Component Pam18 (3):
V3.Lp_chr2_0G10656, V3.Lp_chr3_0G2500, V3.Lp_chr4_0G4518

Component Tim44 (1):
V3.Lp_chr2_0G4482

Component Tim17 (5):
V3.Lp_chr4_0G19536, V3.Lp_chr2_0G5372, V3.Lp_chr2_0G5368, V3.Lp_chr4_0G17682, V3.Lp_chr4_0G5512

Component Tim23 (2):
V3.Lp_chr6_0G13328, V3.Lp_chr2_0G19390

Component Tim21 (2):
V3.Lp_chr2_0G7420, V3.Lp_chr3_0G14078

Phosphatase component Tim50 (1):
V3.Lp_chr1_0G17434

Component B14-7 (3):
V3.Lp_chr6_0G8716 V3.Lp_chr6_0G14546 V3.Lp_chr5_0G10670

MapMan bin: Protein translocation > mitochondrion > inner mitochondrion membrane TIM translocation system
Identifier: 23.2.3
Parent bin: Protein translocation > mitochondrion
Child terms with annotated genes: Protein translocation > mitochondrion > inner mitochondrion membrane TIM translocation system > component Pam16 (2); Protein translocation > mitochondrion > inner mitochondrion membrane TIM translocation system > component Pam18 (3); Protein translocation > mitochondrion > inner mitochondrion membrane TIM translocation system > component Tim44 (1); Protein translocation > mitochondrion > inner mitochondrion membrane TIM translocation system > component Tim17 (5); Protein translocation > mitochondrion > inner mitochondrion membrane TIM translocation system > component Tim23 (2); Protein translocation > mitochondrion > inner mitochondrion membrane TIM translocation system > component Tim21 (2); Protein translocation > mitochondrion > inner mitochondrion membrane TIM translocation system > phosphatase component Tim50 (1); Protein translocation > mitochondrion > inner mitochondrion membrane TIM translocation system > component B14-7 (3)
